A KEGG organism pathway
Organism: Desulfovibrio legallii GTC18478
Projected from a reference pathway through KEGG orthologs, so not all of it need apply to this organism.
Only part of this genome's gene assignments is listed here.

Reactions
Chorismate => Anthranilate. Chorismate + Ammonia <=> Anthranilate + Pyruvate + H2O (R00985, EC 4.1.3.27). Catalysed by anthranilate synthase component I: GTC18478_22080.
Chorismate => Anthranilate. Chorismate + L-Glutamine <=> Anthranilate + Pyruvate + L-Glutamate (R00986, EC 4.1.3.27). Catalysed by anthranilate synthase component I: GTC18478_22080.

The pathway described above: Phenylalanine, tyrosine and tryptophan biosynthesis - Desulfovibrio legallii GTC18478
KEGG pathway dlg00400
Class: Metabolism > Amino acid metabolism
